# Taurine and hypotaurine metabolism - Pseudolabrys taiwanensis
KEGG pathway ptaw00430
Organism: Pseudolabrys taiwanensis (Prokaryotes > Bacteria > Alphaproteobacteria > Pseudolabrys)
Derived from the reference map by orthology, which does not show that the pathway is active here.
Class: Metabolism > Metabolism of other amino acids

[Reactions]
  L-Glutamate => 2-Oxoglutarate. L-Glutamate + NAD+ + H2O <=> 2-Oxoglutarate + Ammonia + NADH + H+ (R00243, EC 1.4.1.2). Catalysed by glutamate dehydrogenase: DW352_19335.
  Taurine => 5-L-Glutamyl-taurine. (5-L-Glutamyl)-peptide + Taurine <=> Peptide + 5-L-Glutamyl-taurine (R01687, EC 2.3.2.2). Catalysed by gamma-glutamyltranspeptidase / glutathione hydrolase: DW352_11710, ggt (DW352_16980), ggt (DW352_19325).
